EMBL GEMs Actinomadura oligospora ATCC 43269: Alanine and Aspartate Metabolism
Organism: Actinomadura oligospora ATCC 43269
5 reactions and 12 genes.
The model file names no subsystems; reactions are grouped by the subsystem or pathway that their identifiers have in BiGG, VMH, KEGG or MetaCyc, so a group may be only a fragment of its pathway.

1. Alanine racemase (ALAR), EC 5.1.1.1
   L-Alanine <=> D-Alanine  (cytosol)
   Genes: WP_026415283.1

2. L-alanine transaminase (ALATA_L), EC 2.6.1.2
   2-Oxoglutarate + L-Alanine <=> L-Glutamate + Pyruvate  (cytosol)
   Genes: WP_026413932.1 or WP_026416478.1 or WP_026416955.1 or WP_034482709.1 or WP_084337585.1

3. Aspartate transaminase (ASPTA), EC 2.6.1.1
   2-Oxoglutarate + L-Aspartate <=> L-Glutamate + Oxaloacetate  (cytosol)
   Genes: WP_026413287.1 or WP_026414277.1 or WP_026416955.1 or WP_034482702.1 or WP_034482709.1 or WP_084337585.1

4. Asparagine synthase (glutamine-hydrolysing) (ASNS1), EC 6.3.5.4
   L-Aspartate + ATP + L-Glutamine + H2O => AMP + L-Asparagine + L-Glutamate + H+ + Diphosphate  (cytosol)
   Genes: WP_026416502.1 or WP_051467754.1

5. L-aspartate oxidase (ASPO1), EC 1.4.3.2
   L-Aspartate + H2O + O2 => Hydrogen peroxide + Ammonium + Oxaloacetate  (cytosol)
   Genes: WP_026414162.1

Genes: WP_026415283.1, WP_026413932.1, WP_026416478.1, WP_026416955.1, WP_034482709.1, WP_084337585.1, WP_026416502.1, WP_051467754.1, WP_026414162.1, WP_026413287.1, WP_026414277.1, WP_034482702.1